Pectin degradation in Thermoanaerobacterium saccharolyticum JW/SL-YS485

Class: Glycan metabolism. Proteins placed by automatic annotation (unreviewed entries).

Sub-pathway: 2-dehydro-3-deoxy-D-gluconate from pectin
Step 4 of 5: 5-dehydro-4-deoxy-D-glucuronate isomerase (EC 5.3.1.17). Genes: kduI (Tsac_0144, I3VRN5)
  5-dehydro-4-deoxy-D-glucuronate = 3-deoxy-D-glycero-2,5-hexodiulosonate [RHEA:23896]
